# Poronia punctata CBS 180.79 v1.0 (Porpun1)

Carbohydrate-active enzymes of this genome, by CAZy family (JGI protein ids).
Taxonomy ID: 101475
Lineage: cellular organisms; Eukaryota; Opisthokonta; Fungi; Dikarya; Ascomycota; saccharomyceta; Pezizomycotina; leotiomyceta; sordariomyceta; Sordariomycetes; Xylariomycetidae; Xylariales; Xylariaceae; Poronia
PMID: 34797921
Glycoside Hydrolases (GH) in 253 proteins; GlycosylTransferases (GT) in 84 proteins; Polysaccharide Lyases (PL) in 9 proteins; Carbohydrate Esterases (CE) in 20 proteins; Auxiliary Activitys (AA) in 84 proteins; Carbohydrate-Binding Modules (CBM) in 43 proteins

GH1
  526958
GH2
  526241
  244811
  43279
  24614
  586815
  577852
  491032
  535154
GH3
  557565
  88798
  586508
  592486
  559294
  575318
  579163
  579513
  151565
  538399
  115483
  415549
  566022
  338882
  583989
  294945
GH5
  506963
  584069
  531878
  557740
  528860
  541566
  545028
  577297
  583668
  554789
  574929
  546176
  572536
  368663
  563917
  344856
  552166
GH6
  599630
GH7
  438322
  599460
  457032
  127823
  583342
GH10
  89696
GH11
  564804
  584303
  59885
  570895
  255792
  596582
  534919
GH12
  588434
  571976
  581995
GH13
  577738
  136423
GH13+GH133
  343182
GH15
  554135
GH15+CBM20
  584243
  416995
GH16
  383117
  44639
  431810
  579316
  260839
  164922
  383005
  560959
  578629
  471645
  575671
  567977
  206757
  589253
  476764
GH16+CBM18
  221244
GH17
  170135
  360278
  557338
  477250
  258507
  535472
  546251
  574264
GH18
  349970
  544190
  586692
  591072
  546024
  221388
  183612
  581478
  582125
  338220
  588043
  589232
  437405
  580947
  102802
GH18+CBM1
  528367
GH20
  532022
  578757
  219695
GH23
  346920
GH24
  588562
GH25
  577232
  432160
GH27
  403749
  389974
GH27+CBMnc
  589959
GH28
  424214
GH30
  228167
  155832
GH31
  526464
  567428
  294537
  581884
  574605
  558388
  579570
GH32
  148723
GH36
  86516
  579175
GH37
  574861
  400915
GH38
  153504
GH43
  587976
  574502
  545682
  355791
  535741
GH43+CBM35
  529923
  535209
  558384
GH43+CBM6
  577859
GH43+CBM91
  245531
  565647
  477484
  551857
GH43+CBMnc
  579458
GH45
  467077
  350310
GH47
  400051
  293691
  575217
  148214
  574044
  558278
  576366
  558874
GH51
  578805
  317746
GH53
  170192
GH54+CBM42
  549649
GH55
  430107
  575776
  579730
  3962
  577987
  559490
  579395
GH62
  92286
GH62+CBM1
  586009
GH63
  548006
GH64
  555234
  593477
  582864
  286027
  441785
GH67
  361881
GH71
  590160
  282511
  580350
GH71+CBM24+CBM24
  531345
GH72
  500805
  316749
  431598
GH72+CBM43
  574989
  537214
GH74
  533218
GH75
  582413
GH76
  225480
  587353
  313299
  546720
  555452
  555780
  548534
  162312
  202651
GH78
  587526
  255820
  598863
GH79
  580017
  346363
  564092
  576494
GH81
  592169
GH89
  557447
GH92
  586262
  530535
  264431
  306886
  138494
  562414
  576005
GH93
  87588
  362046
  557562
GH94
  212039
GH95
  498855
  575288
GH105
  559285
  392581
  454962
GH114
  582182
GH115
  571035
GH125
  341915
  466877
  578715
GH128
  87033
  531499
  307060
  538052
GH131+CBM1
  553252
GH132
  556532
  410916
GH135
  585681
GH141
  581067
GH142
  415060
GH146
  574501
GH152
  576057
GH154
  591216
GH184
  542443
GH195
  76630
GHnc
  560347
  534728
  589567
  426833
  548856
  582489
  570001
GT1
  580233
  411091
  590304
  570470
  512060
  541188
GT2
  341390
  12673
  558227
  12714
  561897
  548156
  570749
  223948
  289133
  578232
  587477
  284738
GT3
  565239
GT4
  578742
  573649
  552641
  588973
  536952
GT8
  558865
  579412
  531004
GT15
  328843
  286351
  163207
  115071
  303703
  57394
GT17
  547693
GT20
  578935
  361063
  582165
GT21
  578074
GT22
  586635
  574503
  568107
  159562
GT24
  319258
GT31
  508455
GT32
  194050
GT33
  13112
GT34
  471617
  531839
GT35
  481458
GT39
  504322
  581450
  527314
GT41
  219929
GT48
  582896
GT50
  509052
GT57
  565389
  105990
GT58
  226537
GT59
  584138
GT62
  548449
  547397
  33495
GT66
  576723
GT69
  528851
GT71
  551152
GT76
  58496
GT90
  561067
  526575
  191680
  20266
  400160
  325387
  567343
GT139
  572803
GTnc
  556921
  452930
  543129
  528734
  575194
  85789
  539546
  34913
  537033
  573167
PL1
  518503
  24532
PL3
  140535
PL4
  345117
  282476
  23422
PL20
  292586
PL26
  587831
PL42
  15336
CE1
  539110
  319700
  556660
CE3
  587966
CE4
  552348
  580469
CE5
  440735
  533469
  63199
  405659
  41800
CE8
  587176
CE9
  294955
CE12
  266719
  585532
CE15
  152873
CE16
  527523
  592349
CEnc
  594569
AA1
  44206
  575693
  598251
  580287
  595213
  575167
  487899
  579106
  575072
  236137
AA2
  287326
  576992
  579540
AA3
  566775
  573771
  152109
  526803
  42641
  574065
  404804
  490708
  452860
  589490
  584981
  330227
  365540
  578293
  561192
  541437
  579096
  583618
  205846
  19702
  574321
  578337
  587695
  525434
  567950
AA5
  272516
AA6
  529366
AA7
  574409
  200858
AA8
  164190
  590152
  47245
  450713
AA8+AA3
  248754
AA8+AA3+CBM1
  541463
AA9
  170552
  447014
  553008
  437571
  372607
  549137
  190826
  598977
  541037
  429979
  133305
  284820
  55190
  248555
  583217
  184418
  463390
  62854
  560163
  152829
AA9+CBM1
  499529
  545954
  361295
  587128
AA11
  546901
  508534
  548444
  598201
AA12
  115114
  580862
  576812
AA16
  530540
  380217
AAnc
  534924
CBM1
  568816
CBM1+GH10
  589542
CBM1+GH6
  80673
CBM18+CE4+CBM18+CBM18
  541078
CBM18+GH16
  254584
CBM21
  575869
CBM48
  538807
  384047
CBM48+GH13
  102749
CBM50
  531057
  579729
  575453
  446570
CBM50+CBM50+CBM18+GH18
  594854
CBM50+CBM50+CBM50
  568248
  588042
CBM52
  590164